Cysteine Metabolism in Rickettsia prowazekii str Madrid E
Subsystem of EMBL GEMs Rickettsia prowazekii str Madrid E, a genome-scale metabolic model of Rickettsia prowazekii str Madrid E. It holds 6 reactions and 7 genes.
The model file names no subsystems; reactions are grouped by the subsystem or pathway that their identifiers have in BiGG, VMH, KEGG or MetaCyc, so a group may be only a fragment of its pathway.

1. Alanyl aminopeptidase (cys-gly), EC 3.4.13.18
   Cys-Gly + H2O -> L-Cysteine + Glycine  (cytosol)
   Genes: NP_220533.1 or NP_220863.1

2. Cysteine desulfurase
   L-Cysteine -> L-Alanine + Sulfur  (cytosol)
   Genes: NP_220863.1

3. Sulfate adenyltransferase, EC 2.7.7.4
   ATP + GTP + H2O + Sulfate -> Adenosine 5'-phosphosulfate + GDP + Phosphate + Diphosphate  (cytosol)
   Genes: NP_221025.1

4. Adenylyl-sulfate kinase, EC 2.7.1.25
   Adenosine 5'-phosphosulfate + ATP -> ADP + H+ + 3'-Phosphoadenylyl sulfate  (cytosol)
   Genes: NP_220513.1

5. Phosphoadenylyl-sulfate reductase (glutaredoxin), EC 1.8.4.8
   Glutaredoxin (reduced) + 3'-Phosphoadenylyl sulfate -> Glutaredoxin (oxidized) + 2 H+ + Adenosine 3',5'-bisphosphate + Sulfite  (cytosol)
   Genes: NP_220592.1 or NP_221097.1

6. 3',5'-bisphosphate nucleotidase, EC 3.1.3.7
   H2O + Adenosine 3',5'-bisphosphate -> AMP + Phosphate  (cytosol)
   Genes: NP_220681.1

Genes: NP_220513.1, NP_220533.1, NP_220863.1, NP_220681.1, NP_220592.1, NP_221097.1, NP_221025.1